L-leucine biosynthesis in Stenomitos frigidus ULC18

Class: Amino-acid biosynthesis. Proteins placed by automatic annotation (unreviewed entries).

Sub-pathway: L-leucine from 3-methyl-2-oxobutanoate
Step 1 of 4: 2-isopropylmalate synthase (EC 2.3.3.13). Genes: leuA (C7B82_14780, A0A2T1E5W4)
  3-methyl-2-oxobutanoate + acetyl-CoA + H2O = (2S)-2-isopropylmalate + CoA + H(+) [RHEA:21524]
Step 2 of 4: 3-isopropylmalate dehydratase (EC 4.2.1.33). Genes: leuC (C7B82_20240, A0A2T1E0H0), leuD (C7B82_07930, A0A2T1EDM7)
  (2R,3S)-3-isopropylmalate = (2S)-2-isopropylmalate [RHEA:32287]
Step 3 of 4: 3-isopropylmalate dehydrogenase (EC 1.1.1.85). Genes: leuB (C7B82_05605, A0A2T1EI81)
  (2R,3S)-3-isopropylmalate + NAD(+) = 4-methyl-2-oxopentanoate + CO2 + NADH [RHEA:32271]
Step 4 of 4: branched-chain-amino-acid transaminase (EC 2.6.1.42). Genes: ilvE (C7B82_16840, A0A2T1E322)
  L-valine + 2-oxoglutarate = 3-methyl-2-oxobutanoate + L-glutamate [RHEA:24813]
  L-isoleucine + 2-oxoglutarate = (S)-3-methyl-2-oxopentanoate + L-glutamate [RHEA:24801]
  L-leucine + 2-oxoglutarate = 4-methyl-2-oxopentanoate + L-glutamate [RHEA:18321]
